One subsystem of KBase model GCF_000013725.1, a genome-scale metabolic model of Methanococcoides burtonii DSM 6242: 3 reactions and 1 gene.
The model file names no subsystems; reactions are grouped by the subsystem or pathway that their identifiers have in BiGG, VMH, KEGG or MetaCyc, so a group may be only a fragment of its pathway.

reaction | equation | compartment | EC | gene rule | PMID
L-Isoleucine:2-oxoglutarate aminotransferase | 2-Oxoglutarate + L-Isoleucine <=> L-Glutamate + 3MOP | cytosol | 2.6.1.42 | ilvE [MBUR_RS07960] | -
L-Valine:2-oxoglutarate aminotransferase | 2-Oxoglutarate + L-Valine <=> L-Glutamate + 3-Methyl-2-oxobutanoate | cytosol | 2.6.1.42, 2.6.1.6 | ilvE [MBUR_RS07960] | -
L-Leucine:2-oxoglutarate aminotransferase | 2-Oxoglutarate + L-Leucine <=> L-Glutamate + 4MOP | cytosol | 2.6.1.42, 2.6.1.6, 2.6.1.67 | ilvE [MBUR_RS07960] | -

Subsystem: Valine, leucine and isoleucine degradation